Peptidoglycan biosynthesis in Paracoccus lichenicola

Class: Cell wall biogenesis. Proteins placed by automatic annotation (unreviewed entries).

Member: D-alanine--D-alanine ligase (EC 6.3.2.4). Genes: ddl (GIY56_01595, A0A6L6HKB3)
  2 D-alanine + ATP = D-alanyl-D-alanine + ADP + phosphate + H(+) [RHEA:11224]
Member: UDP-N-acetylmuramate dehydrogenase (EC 1.3.1.98). Genes: murB (GIY56_01600, A0A6L6HL70)
  UDP-N-acetyl-alpha-D-muramate + NADP(+) = UDP-N-acetyl-3-O-(1-carboxyvinyl)-alpha-D-glucosamine + NADPH + H(+) [RHEA:12248]
Member: glutamate racemase (EC 5.1.1.3). Genes: murI (GIY56_02325, A0A6L6HLL4)
  L-glutamate = D-glutamate [RHEA:12813]
Member: UDP-N-acetylmuramoyl-L-alanine--D-glutamate ligase (EC 6.3.2.9). Genes: murD (GIY56_11125, A0A6L6HNV7)
  UDP-N-acetyl-alpha-D-muramoyl-L-alanine + D-glutamate + ATP = UDP-N-acetyl-alpha-D-muramoyl-L-alanyl-D-glutamate + ADP + phosphate + H(+) [RHEA:16429]
Member: UDP-N-acetylglucosamine 1-carboxyvinyltransferase (EC 2.5.1.7). Genes: murA (GIY56_00455, A0A6L6HL24)
  phosphoenolpyruvate + UDP-N-acetyl-alpha-D-glucosamine = UDP-N-acetyl-3-O-(1-carboxyvinyl)-alpha-D-glucosamine + phosphate [RHEA:18681]
Member: UDP-N-acetylmuramate--L-alanine ligase (EC 6.3.2.8). Genes: murC (GIY56_01615, A0A6L6HLF4)
  UDP-N-acetyl-alpha-D-muramate + L-alanine + ATP = UDP-N-acetyl-alpha-D-muramoyl-L-alanine + ADP + phosphate + H(+) [RHEA:23372]
Member: UDP-N-acetylmuramoyl-L-alanyl-D-glutamate--2,6-diaminopimelate ligase (EC 6.3.2.13). Genes: murE (GIY56_11140, A0A6L6HNW0)
  UDP-N-acetyl-alpha-D-muramoyl-L-alanyl-D-glutamate + meso-2,6-diaminopimelate + ATP = UDP-N-acetyl-alpha-D-muramoyl-L-alanyl-gamma-D-glutamyl-meso-2,6-diaminopimelate + ADP + phosphate + H(+) [RHEA:23676]
Member: peptidoglycan glycosyltransferase (EC 2.4.99.28). Genes: GIY56_02070 (A0A6L6HKK5), rodA (GIY56_07035, A0A6L6HLJ4), mtgA (GIY56_09680, A0A6L6HN36), GIY56_15990 (A0A6L6HU68)
  [GlcNAc-(1->4)-Mur2Ac(oyl-L-Ala-gamma-D-Glu-L-Lys-D-Ala-D-Ala)](n)-di-trans,octa-cis-undecaprenyl diphosphate + beta-D-GlcNAc-(1->4)-Mur2Ac(oyl-L-Ala-gamma-D-Glu-L-Lys-D-Ala-D-Ala)-di-trans,octa-cis-undecaprenyl diphosphate = [GlcNAc-(1->4)-Mur2Ac(oyl-L-Ala-gamma-D-Glu-L-Lys-D-Ala-D-Ala)](n+1)-di-trans,octa-cis-undecaprenyl diphosphate + di-trans,octa-cis-undecaprenyl diphosphate + H(+) [RHEA:23708]
Member: UDP-N-acetylmuramoyl-tripeptide--D-alanyl-D-alanine ligase (EC 6.3.2.10). Genes: murF (GIY56_11135, A0A6L6HNZ0)
  D-alanyl-D-alanine + UDP-N-acetyl-alpha-D-muramoyl-L-alanyl-gamma-D-glutamyl-meso-2,6-diaminopimelate + ATP = UDP-N-acetyl-alpha-D-muramoyl-L-alanyl-gamma-D-glutamyl-meso-2,6-diaminopimeloyl-D-alanyl-D-alanine + ADP + phosphate + H(+) [RHEA:28374]
Member: phospho-N-acetylmuramoyl-pentapeptide-transferase (EC 2.7.8.13). Genes: mraY (GIY56_11130, A0A6L6HS35)
  UDP-N-acetyl-alpha-D-muramoyl-L-alanyl-gamma-D-glutamyl-meso-2,6-diaminopimeloyl-D-alanyl-D-alanine + di-trans,octa-cis-undecaprenyl phosphate = di-trans,octa-cis-undecaprenyl diphospho-N-acetyl-alpha-D-muramoyl-L-alanyl-D-glutamyl-meso-2,6-diaminopimeloyl-D-alanyl-D-alanine + UMP [RHEA:28386]
Member: undecaprenyldiphospho-muramoylpentapeptide beta-N-acetylglucosaminyltransferase (EC 2.4.1.227). Genes: murG (GIY56_01620, A0A6L6HIK8)
  di-trans,octa-cis-undecaprenyl diphospho-N-acetyl-alpha-D-muramoyl-L-alanyl-D-glutamyl-meso-2,6-diaminopimeloyl-D-alanyl-D-alanine + UDP-N-acetyl-alpha-D-glucosamine = di-trans,octa-cis-undecaprenyl diphospho-[N-acetyl-alpha-D-glucosaminyl-(1->4)]-N-acetyl-alpha-D-muramoyl-L-alanyl-D-glutamyl-meso-2,6-diaminopimeloyl-D-alanyl-D-alanine + UDP + H(+) [RHEA:31227]
Other members. Genes: GIY56_01140 (A0A6L6HK27), murJ (GIY56_00295, A0A6L6HKZ9), GIY56_04275 (A0A6L6HMM0), GIY56_06270 (A0A6L6HPA0), GIY56_07335 (A0A6L6HPW4), GIY56_09185 (A0A6L6HQ60), GIY56_09410 (A0A6L6HR22), GIY56_11915 (A0A6L6HRM2), GIY56_11810 (A0A6L6HRR4), GIY56_17330 (A0A6L6HS95), GIY56_18090 (A0A6L6HSN1), GIY56_11800 (A0A6L6HUJ2), GIY56_17335 (A0A6L6HVL3)
